# Phytohormone action > salicylic acid > perception and signal transduction > receptor protein (NPR3/4)

Organism: Lonicera japonica
Source: MapMan bin assignment (PLAZA 5.0)

Genes assigned to this bin (2):
- Lj1A588G25
- Lj2A354T53

Identifier: 11.8.2.1
Parent bin: Phytohormone action > salicylic acid > perception and signal transduction
